L-arginine degradation via ADI pathway in Streptomyces zagrosensis

Class: Amino-acid degradation. Proteins placed by automatic annotation (unreviewed entries).

Sub-pathway: carbamoyl phosphate from L-arginine
Step 1 of 2: arginine deiminase (EC 3.5.3.6). Genes: arcA (FHS42_007021, A0A7W9QGN9), arcA (FHS42_005505, A0A7W9V1N0)
  L-arginine + H2O = L-citrulline + NH4(+) [RHEA:19597]
